Polypeptide chain elongation in Leptospira fainei serovar Hurstbridge str. BUT 6

Class: Protein biosynthesis. Proteins placed by automatic annotation (unreviewed entries).

Other members. Genes: efp (LEP1GSC058_0211, S3UT16)
